A KEGG organism pathway
Organism: Equus przewalskii (Przewalski's horse) (Eukaryotes > Animals > Mammals > Perissodactyla)
Derived from the reference map by orthology, which does not show that the pathway is active here.

[Genes]
* DPP4 (103554423): dipeptidyl peptidase 4 [K01278; EC 3.4.14.5]
* EGFR (103560128): epidermal growth factor receptor [K04361; EC 2.7.10.1]
* CLDN25 (103542838): claudin 25 [K06087]
* CLDN34 (103544554): claudin 34 [K06087]
* CLDN23 (103546118): claudin 23 [K06087]
* CLDN14 (103550459): claudin 14 [K06087]
* CLDN18 (103550578): claudin 18 [K06087]
* CLDN6 (103551618): claudin 6 [K06087]
* CLDN11 (103553745): claudin 11 [K06087]
* CLDN20 (103555039): claudin 20 [K06087]
* CLDN19 (103557321): claudin 19 [K06087]
* CLDN7 (103557740): claudin 7 [K06087]
* CLDN24 (103558774): claudin 24 [K06087]
* CLDN22 (103558775): claudin 22 [K06087]
* CLDN4 (103562886): claudin 4 [K06087]
* CLDN3 (103563076): claudin 3 [K06087]
* CLDN12 (103563815): claudin-12 [K06087]
* CLDN5 (103564624): claudin 5 [K06087]
* CLDN1 (103564882): claudin 1 [K06087]
* CLDN16 (103564961): claudin 16 [K06087]
* CLDN17 (103565782): claudin 17 [K06087]
* CLDN8 (103565783): claudin 8 [K06087]
* CLDN10 (103566206): claudin 10 [K06087]
* CLDN2 (103566318): claudin 2 [K06087]
* CLDN15 (103566966): claudin 15 [K06087]
* CLDN9 (139074797): claudin-9 [K06087]
* OCLN (103564224): occludin [K06088]
* HSPG2 (103558488): heparan sulfate proteoglycan 2 [K06255]
* CD9 (103546991): CD9 molecule [K06460]
* CD63 (103560205): CD63 antigen [K06497]
* CD81 (103541830): CD81 molecule [K06508]
* CD81 (103545918): CD81 antigen [K06508]
* LAMP1 (103549667): lysosome-associated membrane glycoprotein 1 isoform X1 [K06528]
* LAMP2 (103564255): lysosome-associated membrane glycoprotein 2 isoform X1 [K06528]
* EPCAM (103558108): epithelial cell adhesion molecule [K06737]
* TSG101 (103543924): tumor susceptibility gene 101 protein-like [K12183]
* TSG101 (103565608): tumor susceptibility 101 [K12183]
* CHMP4B (103540372): charged multivesicular body protein 4B [K12194]
* CHMP4A (103564030): charged multivesicular body protein 4A [K12194]
* VPS4B (103550770): vacuolar protein sorting 4 homolog [K12196]
* VPS4A (103563767): vacuolar protein sorting 4 homolog [K12196]
* 103539998: charged multivesicular body protein 1b-2 [K12197]
* CHMP1B (103540365): charged multivesicular body protein 1b [K12197]
* CHMP1A (103561192): charged multivesicular body protein 1a [K12197]
* PDCD6IP (103563791): programmed cell death 6 interacting protein [K12200]
* LDLR (103564902): low-density lipoprotein receptor isoform X1 [K12473]
* SCARB1 (103560375): scavenger receptor class B member 1 [K13885]
* SLC10A1 (103564876): solute carrier family 10 member 1 [K14341]
* CHMP7 (103565787): charged multivesicular body protein 7 isoform X1 [K15053]
* IST1 (103551732): IST1 homolog isoform X1 [K19476]
* TGOLN2 (103548275): trans-Golgi network integral membrane protein [K27870]

This pathway is Virion - Hepatitis viruses - Equus przewalskii (Przewalski's horse).
KEGG pathway epz03272
Class: Genetic Information Processing > Information processing in viruses
